Organism: Staphylococcus epidermidis RP62A. Proteins placed by automatic annotation (unreviewed entries).

Sub-pathway: protein N(6)-(lipoyl)lysine from lipoate
Step 1 of 2: lipoate--protein ligase (EC 6.3.1.20). Genes: SERP0616 (Q5HQD7)
  L-lysyl-[lipoyl-carrier protein] + (R)-lipoate + ATP = N(6)-[(R)-lipoyl]-L-lysyl-[lipoyl-carrier protein] + AMP + diphosphate + H(+) [RHEA:49288]

Pathway: protein lipoylation via exogenous pathway (protein modification) in Staphylococcus epidermidis RP62A.
